Pathway: Terpenoid backbone biosynthesis - Aquirufa lenticrescens
KEGG pathway alen00900
Organism: Aquirufa lenticrescens (Prokaryotes > Bacteria > Bacteroidota > Aquirufa)
Derived from the reference map by orthology, which does not show that the pathway is active here.
Class: Metabolism > Metabolism of terpenoids and polyketides

[C5 isoprenoid biosynthesis, non-mevalonate pathway (module M00096, partly present)]
1. D-Glyceraldehyde 3-phosphate + Pyruvate <=> 1-Deoxy-D-xylulose 5-phosphate. Pyruvate + D-Glyceraldehyde 3-phosphate <=> 1-Deoxy-D-xylulose 5-phosphate + CO2 (R05636, EC 2.2.1.7). Catalysed by 1-deoxy-D-xylulose-5-phosphate synthase: dxs (G9X62_04225).
2. 1-Deoxy-D-xylulose 5-phosphate => 2-C-Methyl-D-erythritol 4-phosphate. 2-C-Methyl-D-erythritol 4-phosphate + NADP+ <=> 1-Deoxy-D-xylulose 5-phosphate + NADPH + H+ (R05688, EC 1.1.1.267). Catalysed by 1-deoxy-D-xylulose-5-phosphate reductoisomerase: G9X62_03985.
3. 2-C-Methyl-D-erythritol 4-phosphate => 4-(Cytidine 5'-diphospho)-2-C-methyl-D-erythritol. 2-C-Methyl-D-erythritol 4-phosphate + CTP <=> 4-(Cytidine 5'-diphospho)-2-C-methyl-D-erythritol + Diphosphate (R05633, EC 2.7.7.60). Catalysed by 2-C-methyl-D-erythritol 4-phosphate cytidylyltransferase: G9X62_00030.
4. 4-(Cytidine 5'-diphospho)-2-C-methyl-D-erythritol => 2-Phospho-4-(cytidine 5'-diphospho)-2-C-methyl-D-erythritol. 4-(Cytidine 5'-diphospho)-2-C-methyl-D-erythritol + ATP <=> 2-Phospho-4-(cytidine 5'-diphospho)-2-C-methyl-D-erythritol + ADP (R05634, EC 2.7.1.148). Catalysed by 4-diphosphocytidyl-2-C-methyl-D-erythritol kinase: G9X62_06690.
5. 2-Phospho-4-(cytidine 5'-diphospho)-2-C-methyl-D-erythritol => 2-C-Methyl-D-erythritol 2,4-cyclodiphosphate. 2-Phospho-4-(cytidine 5'-diphospho)-2-C-methyl-D-erythritol <=> 2-C-Methyl-D-erythritol 2,4-cyclodiphosphate + CMP (R05637, EC 4.6.1.12). Catalysed by 2-C-methyl-D-erythritol 2,4-cyclodiphosphate synthase: G9X62_02620.
6. 2-C-Methyl-D-erythritol 2,4-cyclodiphosphate => 1-Hydroxy-2-methyl-2-butenyl 4-diphosphate. 2-C-Methyl-D-erythritol 2,4-cyclodiphosphate + 2 Reduced ferredoxin <=> 1-Hydroxy-2-methyl-2-butenyl 4-diphosphate + H2O + 2 Oxidized ferredoxin (R08689, EC 1.17.7.1). Catalysed by (E)-4-hydroxy-3-methylbut-2-enyl-diphosphate synthase: ispG (G9X62_09975). Alternatively: 1-Hydroxy-2-methyl-2-butenyl 4-diphosphate + H2O + Oxidized flavodoxin <=> 2-C-Methyl-D-erythritol 2,4-cyclodiphosphate + Reduced flavodoxin (R10859, EC 1.17.7.3). Catalysed by (E)-4-hydroxy-3-methylbut-2-enyl-diphosphate synthase: ispG.
7. 1-Hydroxy-2-methyl-2-butenyl 4-diphosphate => Isopentenyl diphosphate. Reaction R05884. No gene is listed for this step.
8. Isopentenyl diphosphate <=> Dimethylallyl diphosphate. Reaction R01123. No gene is listed for this step.

[C10-C20 isoprenoid biosynthesis, bacteria (module M00364, partly present)]
1. Dimethylallyl diphosphate + Isopentenyl diphosphate => Geranyl diphosphate. Dimethylallyl diphosphate + Isopentenyl diphosphate <=> Diphosphate + Geranyl diphosphate (R01658, EC 2.5.1.1). Catalysed by geranylgeranyl diphosphate synthase, type II: G9X62_03995.
2. Geranyl diphosphate + Isopentenyl diphosphate => trans,trans-Farnesyl diphosphate. Geranyl diphosphate + Isopentenyl diphosphate <=> Diphosphate + trans,trans-Farnesyl diphosphate (R02003, EC 2.5.1.10). Catalysed by geranylgeranyl diphosphate synthase, type II: G9X62_03995.
3. trans,trans-Farnesyl diphosphate + Isopentenyl diphosphate => Geranylgeranyl diphosphate. trans,trans-Farnesyl diphosphate + Isopentenyl diphosphate <=> Diphosphate + Geranylgeranyl diphosphate (R02061, EC 2.5.1.29). Catalysed by geranylgeranyl diphosphate synthase, type II: G9X62_03995.

[Further reactions]
- trans,trans-Farnesyl diphosphate => di-trans,poly-cis-Undecaprenyl diphosphate. trans,trans-Farnesyl diphosphate + 8 Isopentenyl diphosphate <=> di-trans,poly-cis-Undecaprenyl diphosphate + 8 Diphosphate (R06447, EC 2.5.1.31). Catalysed by undecaprenyl diphosphate synthase: G9X62_03415.
- trans,trans-Farnesyl diphosphate => all-trans-Octaprenyl diphosphate. trans,trans-Farnesyl diphosphate + 5 Isopentenyl diphosphate <=> all-trans-Octaprenyl diphosphate + 5 Diphosphate (R09248, EC 2.5.1.90). Catalysed by octaprenyl-diphosphate synthase: G9X62_08030.
